# Protein biosynthesis > translation elongation > eEF1 aminoacyl-tRNA binding factor activity > eEF1B eEF1A-GDP-recycling complex > component eEF1B-beta/-delta

Organism: Helianthus annuus
Source: MapMan bin assignment (PLAZA 5.0)

Genes assigned to this bin (5):
HanXRQChr06g0164571, HanXRQChr06g0178731, HanXRQChr09g0273081, HanXRQChr13g0401491, HanXRQChr16g0497701

Identifier: 17.5.1.2.1
Parent bin: Protein biosynthesis > translation elongation > eEF1 aminoacyl-tRNA binding factor activity > eEF1B eEF1A-GDP-recycling complex
